Novobiocin biosynthesis in Nocardia wallacei
Subsystem of 480035.4 (emmamglass/ProbioticsAndWomensHealth), a genome-scale metabolic model of Nocardia wallacei. It holds 4 reactions and 3 genes.
The model file names no subsystems; reactions are grouped by the subsystem or pathway that their identifiers have in BiGG, VMH, KEGG or MetaCyc, so a group may be only a fragment of its pathway.
The model names genes by KEGG entries, such as ngv:CDO52_02210. These are probably homologs, not this organism's own genes.

reaction | equation | compartment | EC | gene rule | PMID
rxn04588 | Descarbamoylnovobiocin + Carbamoylphosphate <-> Novobiocin + Phosphate | cytosol | 2.1.3.12 | ngv:CDO52_02210 or ag:AAF67507 | -
rxn04592 | 3-Methylpyrrole-2,4-dicarboxylic acid + ATP + 3-Amino-4,7-dihydroxy-8-methylcoumarin -> Coumeroic acid + PPi + AMP + H+ | cytosol | - | ngv:CDO52_02200 | -
rxn04593 | 3-Amino-4,7-dihydroxy-8-methylcoumarin + Coumeroic acid + ATP -> Coumermic acid + PPi + AMP + H+ | cytosol | - | ngv:CDO52_02200 | -
rxn07168 | 3-Dimethylallyl-4-hydroxybenzoate + 3-Amino-4,7-dihydroxy-8-chlorocoumarin + H+ <-> Chlorobiocic acid + H2O | cytosol | - | ngv:CDO52_02200 | -